Organism: Aethionema arabicum
Source: PlantRegMap
Method: promoter motif matches that lie in conserved elements or pass the FunTFBS conservation filter

Targets with a functional binding site (FunTFBS) (45):
AA39G00463, AA46G00067, AA26G00604, AA44G00556, AA40G00154, AA251G00002, AA12G00043, AA20G00038, AA21G00032, AA60G00079, AA61G00259, AA21G00475, AA97G00014, AA65G00012, AA44G00025, AA31G00871, AA150G00002, AA89G00005, AA8G00120, AA32G00680, AA38G00075, AA93G00075, AA107G00003, AA54G00103, AA8G00121,
AA97G00013, AA21G00100, AA31G00576, AA53G00808, AA10G00441, AA27G00069, AA44G00279, AA32G00800, AA46G00094, AA16G00022, AA26G00494, AA54G00265, AA5G00179, AA9G00117, AA22G00050, AA21G00291, AA85G00012, AA32G01045, AA39G00462, AA81G00014

Targets with a motif in a conserved element (285):
AA102G00023 AA102G00034 AA102G00058 AA102G00185 AA10G00167 AA10G00198 AA10G00298 AA10G00353 AA10G00400 AA10G00415 AA10G00473 AA114G00003 AA114G00025 AA118G00055 AA118G00070 AA11G00022 AA123G00012 AA123G00100 AA124G00013 AA12G00170 AA12G00193 AA130G00008 AA13G00010 AA13G00019 AA13G00073
AA141G00010 AA143G00004 AA14G00018 AA151G00009 AA155G00001 AA16G00042 AA16G00043 AA16G00065 AA16G00084 AA16G00095 AA17G00023 AA17G00103 AA17G00123 AA17G00138 AA18G00004 AA18G00086 AA195G00004 AA19G00033 AA19G00164 AA19G00165 AA19G00271 AA19G00362 AA19G00423 AA1G00043 AA205G00004
AA20G00039 AA21G00045 AA21G00225 AA21G00483 AA23G00052 AA23G00053 AA23G00102 AA23G00103 AA24G00010 AA25G00086 AA25G00130 AA263G00005 AA26G00005 AA26G00059 AA26G00170 AA26G00181 AA26G00183 AA26G00199 AA26G00227 AA26G00234 AA26G00298 AA26G00381 AA26G00428 AA26G00463 AA26G00577
AA26G00609 AA26G00664 AA26G00731 AA26G00773 AA26G00811 AA274G00002 AA27G00026 AA27G00033 AA27G00051 AA27G00156 AA27G00157 AA27G00158 AA27G00159 AA27G00160 AA27G00161 AA27G00162 AA27G00163 AA291G00001 AA29G00022 AA29G00097 AA29G00210 AA29G00245 AA29G00270 AA2G00037 AA30G00107
AA30G00130 AA30G00288 AA30G00291 AA30G00302 AA311G00006 AA31G00079 AA31G00080 AA31G00101 AA31G00103 AA31G00395 AA31G00403 AA31G00615 AA31G00764 AA321G00003 AA326G00006 AA32G00008 AA32G00079 AA32G00109 AA32G00163 AA32G00165 AA32G00219 AA32G00372 AA32G00428 AA32G00490 AA32G00551
AA32G00552 AA32G00573 AA32G00627 AA32G00653 AA32G00665 AA32G00883 AA32G01068 AA32G01128 AA336G00006 AA33G00071 AA33G00084 AA33G00104 AA33G00180 AA33G00226 AA33G00240 AA33G00242 AA37G00033 AA37G00104 AA37G00144 AA37G00171 AA38G00036 AA38G00072 AA39G00080 AA39G00110 AA39G00287
AA39G00288 AA39G00408 AA39G00420 AA39G00554 AA3G00040 AA3G00167 AA3G00175 AA3G00232 AA3G00258 AA3G00259 AA40G00105 AA40G00322 AA40G00386 AA40G00434 AA40G00494 AA40G00588 AA40G00647 AA40G00659 AA41G00003 AA43G00019 AA44G00026 AA44G00056 AA44G00203 AA44G00247 AA44G00289
AA44G00314 AA44G00326 AA44G00364 AA44G00366 AA44G00447 AA44G00467 AA44G00489 AA44G00608 AA44G00690 AA44G00702 AA46G00040 AA46G00107 AA46G00167 AA474G00003 AA4G00139 AA4G00215 AA4G00253 AA4G00263 AA4G00309 AA4G00322 AA50G00046 AA524G00001 AA52G00007 AA52G00017 AA534G00001
AA53G00197 AA53G00220 AA53G00399 AA53G00405 AA53G00406 AA53G00407 AA53G00698 AA53G00713 AA53G00811 AA53G00856 AA53G00904 AA53G00907 AA53G00908 AA53G01209 AA53G01421 AA54G00117 AA54G00118 AA54G00151 AA54G00342 AA54G00355 AA55G00006 AA56G00027 AA56G00085 AA57G00017 AA57G00052
AA57G00067 AA57G00447 AA5G00093 AA5G00101 AA5G00144 AA5G00183 AA5G00211 AA5G00219 AA5G00271 AA60G00202 AA60G00208 AA60G00254 AA61G00035 AA61G00164 AA61G00374 AA61G00459 AA61G00562 AA61G00658 AA61G00685 AA64G00007 AA65G00061 AA65G00062 AA65G00153 AA65G00245 AA65G00254
AA65G00361 AA661G00001 AA678G00001 AA67G00026 AA68G00039 AA6G00012 AA74G00002 AA751G00002 AA797G00002 AA79G00043 AA79G00044 AA7G00047 AA7G00129 AA809G00002 AA80G00014 AA87G00032 AA87G00115 AA87G00116 AA87G00229 AA87G00254 AA87G00346 AA87G00395 AA89G00003 AA89G00059 AA8G00204
AA8G00205 AA8G00249 AA8G00338 AA93G00007 AA93G00141 AA93G00165 AA96G00031 AA97G00004 AA97G00016 AA9G00061

Regulon: AA53G01079 targets
